Fluorobenzoate degradation - Leeuwenhoekiella palythoae
KEGG pathway lpal00364
Organism: Leeuwenhoekiella palythoae (Prokaryotes > Bacteria > Bacteroidota > Leeuwenhoekiella)
Projected from a reference pathway through KEGG orthologs, so not all of it need apply to this organism.
Only part of this genome's gene assignments is listed here.
Class: Metabolism > Xenobiotics biodegradation and metabolism

[Reactions]
  5-Fluoromuconolactone => 2-Maleylacetate. 5-Fluoromuconolactone + H2O <=> 2-Maleylacetate + Hydrofluoric acid (R08120, EC 3.1.1.45). Catalysed by carboxymethylenebutenolidase: LDL79_09990.
  4-Fluoromuconolactone => 2-Maleylacetate. 4-Fluoromuconolactone + H2O <=> 2-Maleylacetate + Hydrofluoric acid (R08121, EC 3.1.1.45). Catalysed by carboxymethylenebutenolidase: LDL79_09990.
